# Aradu.1124E targets

Organism: Arachis duranensis
Source: PlantRegMap
Method: promoter motif matches that lie in conserved elements or pass the FunTFBS conservation filter

Targets with a functional binding site (FunTFBS) (26):
Aradu.XNS1F Aradu.AIW9R Aradu.MF1QL Aradu.P28BU Aradu.WSB0H Aradu.RBV6Z Aradu.3N07P Aradu.0EG1Y Aradu.NR3XC Aradu.543MU Aradu.NHR4E Aradu.VA2XQ Aradu.FSX5Z Aradu.7SK0N Aradu.N0271 Aradu.8R73A Aradu.02MM2 Aradu.10WDS Aradu.YZH0U Aradu.1T3UD Aradu.8X0MM Aradu.10DI4 Aradu.N9YSB Aradu.418KR Aradu.Y017B
Aradu.40KEI

Targets with a motif in a conserved element (89):
Aradu.02TGY Aradu.0B6K7 Aradu.0J8PV Aradu.0M9X8 Aradu.0U5ND Aradu.12J5W Aradu.18R1L Aradu.1I7E9 Aradu.22PX4 Aradu.24ZC4 Aradu.2BI4W Aradu.2P39R Aradu.2W676 Aradu.404AP Aradu.47GW5 Aradu.4G24A Aradu.52GQF Aradu.5IY98 Aradu.6A6AL Aradu.6EI5D Aradu.6P807 Aradu.6RY7W Aradu.70TX2 Aradu.78JKA Aradu.7D57J
Aradu.7P7FQ Aradu.80EW1 Aradu.82P95 Aradu.8J5I0 Aradu.91WF3 Aradu.9E21K Aradu.9VK1A Aradu.A67CC Aradu.AS61L Aradu.B4Y17 Aradu.BGW9K Aradu.BM68M Aradu.C014T Aradu.C5WCI Aradu.C7CT2 Aradu.D8TZD Aradu.DB6FV Aradu.DLS5S Aradu.DUE48 Aradu.E3JK3 Aradu.EMW16 Aradu.F58UL Aradu.FG2TQ Aradu.FHH2L Aradu.FV4M9
Aradu.FZQ14 Aradu.G53U6 Aradu.GF6X9 Aradu.GFT6J Aradu.GM7SL Aradu.GY08R Aradu.HB26F Aradu.IGK16 Aradu.ISD6F Aradu.IY3F3 Aradu.J3G31 Aradu.J6XSM Aradu.JKC5A Aradu.JU46J Aradu.JW08T Aradu.K64M1 Aradu.KF6LM Aradu.KY78Q Aradu.L4EJ6 Aradu.L51MW Aradu.P4F42 Aradu.PEP5T Aradu.QIR0Y Aradu.QV0NG Aradu.RR85L
Aradu.S8FCD Aradu.US4U0 Aradu.USK36 Aradu.V2F60 Aradu.V3C05 Aradu.V4TP7 Aradu.WB7Y4 Aradu.WED0E Aradu.WX5KP Aradu.X9SEL Aradu.Y0TNV Aradu.ZM93S Aradu.ZWU63 Aradu.ZX8II
